Alpha-ribazole biosynthesis in Marinobacterium halophilum

Class: Nucleoside biosynthesis. Proteins placed by automatic annotation (unreviewed entries).

Sub-pathway: alpha-ribazole from 5,6-dimethylbenzimidazole
Step 1 of 2: nicotinate-nucleotide--dimethylbenzimidazole phosphoribosyltransferase (EC 2.4.2.21). Genes: cobT (CLV44_11937, A0A2P8ERY6)
  5,6-dimethylbenzimidazole + nicotinate beta-D-ribonucleotide = alpha-ribazole 5'-phosphate + nicotinate + H(+) [RHEA:11196]
